Pathway: Cationic antimicrobial peptide (CAMP) resistance - Aeromonas mytilicola subsp. aquatica
KEGG pathway amyq01503
Organism: Aeromonas mytilicola subsp. aquatica (Prokaryotes > Bacteria > other Gammaproteobacteria > Aeromonas)
The steps and any description are KEGG's general ones. This genome's genes are matched to them by orthology.
Only part of this genome's gene assignments is listed here.
Class: Human Diseases > Drug resistance: antimicrobial

Interactions and regulation (reference wiring, genes placed by orthology):
* lpxA activates KDO2-lipid A.

Genes:
* lpxA (ACFWHB_05400): UDP-N-acetylglucosamine acyltransferase [K00677; EC 2.3.1.129]
* ACFWHB_14670: phosphoethanolamine transferase [K03760; EC 2.7.8.43]
* sapA (ACFWHB_12285): cationic peptide transport system substrate-binding protein [K19226]
* ACFWHB_12310: ATP-binding cassette domain-containing protein [K19230]
